# Lipoic acid metabolism - Arcobacter suis
KEGG pathway asui00785
Organism: Arcobacter suis (Prokaryotes > Bacteria > Campylobacterota > Arcobacter)
Derived from the reference map by orthology, which does not show that the pathway is active here.
Class: Metabolism > Metabolism of cofactors and vitamins

[Pyruvate oxidation, pyruvate => acetyl-CoA (module M00307, complete in this genome)]
Step 1: Pyruvate + Thiamin diphosphate => 2-(alpha-Hydroxyethyl)thiamine diphosphate. Pyruvate + Thiamin diphosphate <=> 2-(alpha-Hydroxyethyl)thiamine diphosphate + CO2 (R00014, EC 1.2.4.1). Catalysed by pyruvate dehydrogenase E1 component: aceE (ASUIS_1612).
Step 2: 2-(alpha-Hydroxyethyl)thiamine diphosphate + Enzyme N6-(lipoyl)lysine <=> [Dihydrolipoyllysine-residue acetyltransferase] S-acetyldihydrolipoyllysine + Thiamin diphosphate (R03270, EC 1.2.4.1). Catalysed by pyruvate dehydrogenase E1 component: aceE.
Step 3: [Dihydrolipoyllysine-residue acetyltransferase] S-acetyldihydrolipoyllysine => Acetyl-CoA + Enzyme N6-(dihydrolipoyl)lysine. Acetyl-CoA + Enzyme N6-(dihydrolipoyl)lysine <=> CoA + [Dihydrolipoyllysine-residue acetyltransferase] S-acetyldihydrolipoyllysine (R02569, EC 2.3.1.12). Catalysed by pyruvate dehydrogenase E2 component (dihydrolipoyllysine-residue acetyltransferase): aceF (ASUIS_1611).
  Alternative to steps 1-3: Pyruvate => Acetyl-CoA. Pyruvate + CoA + NAD+ <=> Acetyl-CoA + CO2 + NADH + H+ (R00209, EC 1.2.1.104). Catalysed by pyruvate dehydrogenase E1 component: aceE; dihydrolipoyl dehydrogenase: lpdA (ASUIS_1610); pyruvate dehydrogenase E2 component (dihydrolipoyllysine-residue acetyltransferase): aceF. Alternatively: 2 Reduced ferredoxin + Acetyl-CoA + CO2 + 2 H+ <=> 2 Oxidized ferredoxin + Pyruvate + CoA (R01196, EC 1.2.7.1). Catalysed by pyruvate ferredoxin oxidoreductase alpha subunit: porA (ASUIS_0180); pyruvate ferredoxin oxidoreductase beta subunit: porB (ASUIS_0179); pyruvate ferredoxin oxidoreductase delta subunit: porD (ASUIS_0181); pyruvate ferredoxin oxidoreductase gamma subunit: porG (ASUIS_0182). Alternatively: Pyruvate + CoA + Oxidized flavodoxin <=> Acetyl-CoA + CO2 + Reduced flavodoxin (R10866, EC 1.2.8.1). Catalysed by pyruvate synthase (flavodoxin) subunit B: porB; pyruvate synthase (flavodoxin) subunit C: porG; pyruvate synthase (flavodoxin) subunit D: porD.
Step 4: Enzyme N6-(dihydrolipoyl)lysine <=> Enzyme N6-(lipoyl)lysine. Enzyme N6-(dihydrolipoyl)lysine + NAD+ <=> Enzyme N6-(lipoyl)lysine + NADH + H+ (R07618, EC 1.8.1.4). Catalysed by dihydrolipoyl dehydrogenase: lpdA.

[Lipoic acid biosynthesis, plants and bacteria, octanoyl-ACP => dihydrolipoyl-E2/H (module M00881, partly present)]
Step 1: Octanoyl-[acp] => [Lipoyl-carrier protein E2]-N6-octanoyl-L-lysine. Reaction R12427. No gene is listed for this step.
Step 2: [Lipoyl-carrier protein E2]-N6-octanoyl-L-lysine => Enzyme N6-(dihydrolipoyl)lysine. [Lipoyl-carrier protein E2]-N6-octanoyl-L-lysine + [Fe-S] cluster scaffold protein carrying a [4Fe-4S]2+ cluster + 2 S-Adenosyl-L-methionine + 2 Reduced [2Fe-2S] ferredoxin + 8 H+ <=> Enzyme N6-(dihydrolipoyl)lysine + [Fe-S] cluster scaffold protein + 2 Hydrogen sulfide + 4 Fe2+ + 2 L-Methionine + 2 5'-Deoxyadenosine + 2 Oxidized [2Fe-2S] ferredoxin (R12423, EC 2.8.1.8). Catalysed by lipoyl synthase: lipA (ASUIS_1614).
Step 3: From the substrate of step 1: Octanoyl-[acp] => [Glycine cleavage system H]-N6-octanoyl-L-lysine. Octanoyl-[acp] + Glycine cleavage system H <=> [Glycine cleavage system H]-N6-octanoyl-L-lysine + Acyl-carrier protein (R12428, EC 2.3.1.181). Catalysed by lipoyl(octanoyl) transferase: lplA (ASUIS_1613).
Step 4: [Glycine cleavage system H]-N6-octanoyl-L-lysine => Dihydrolipoylprotein. [Glycine cleavage system H]-N6-octanoyl-L-lysine + [Fe-S] cluster scaffold protein carrying a [4Fe-4S]2+ cluster + 2 S-Adenosyl-L-methionine + 2 Reduced [2Fe-2S] ferredoxin + 8 H+ <=> Dihydrolipoylprotein + [Fe-S] cluster scaffold protein + 2 Hydrogen sulfide + 4 Fe2+ + 2 L-Methionine + 2 5'-Deoxyadenosine + 2 Oxidized [2Fe-2S] ferredoxin (R12424, EC 2.8.1.8). Catalysed by lipoyl synthase: lipA.

[Further reactions]
  Dihydrolipoylprotein <=> Lipoylprotein. Dihydrolipoylprotein + NAD+ <=> Lipoylprotein + NADH + H+ (R03815, EC 1.8.1.4). Catalysed by dihydrolipoyl dehydrogenase: lpdA.

[Modules complete in this genome]
  Pyruvate oxidation, pyruvate => acetyl-CoA (M00307)
